L-threonine biosynthesis in Bifidobacterium avesanii

Class: Amino-acid biosynthesis. Proteins placed by automatic annotation (unreviewed entries).

Sub-pathway: L-threonine from L-aspartate
Step 1 of 5: aspartate kinase (EC 2.7.2.4). Genes: GFD22_01925 (A0A7K3TF89), GFD22_01930 (A0A7K3TFE7)
  L-aspartate + ATP = 4-phospho-L-aspartate + ADP [RHEA:23776]
Step 3 of 5: homoserine dehydrogenase (EC 1.1.1.3). Genes: GFD22_08485 (A0A7K3TIV1)
  L-homoserine + NAD(+) = L-aspartate 4-semialdehyde + NADH + H(+) [RHEA:15757]
  L-homoserine + NADP(+) = L-aspartate 4-semialdehyde + NADPH + H(+) [RHEA:15761]
Step 4 of 5: homoserine kinase (EC 2.7.1.39). Genes: thrB (GFD22_08480, A0A7K3TK54)
  L-homoserine + ATP = O-phospho-L-homoserine + ADP + H(+) [RHEA:13985]
